Fatty acid biosynthesis in Capsicum annuum

Class: Lipid metabolism. Proteins placed by automatic annotation (unreviewed entries).

Member: beta-ketoacyl-[acyl-carrier-protein] synthase III (EC 2.3.1.180). Genes: B5LAV4, B5LAV5, T459_31610 (A0A2G2Y478)
  malonyl-[ACP] + acetyl-CoA + H(+) = 3-oxobutanoyl-[ACP] + CO2 + CoA [RHEA:12080]
Member: 3-oxoacyl-[acyl-carrier-protein] reductase (EC 1.1.1.100). Genes: B5LAU6, T459_17783 (A0A2G2ZCU2)
  a (3R)-hydroxyacyl-[ACP] + NADP(+) = a 3-oxoacyl-[ACP] + NADPH + H(+) [RHEA:17397]
Member: very-long-chain 3-oxoacyl-CoA synthase (EC 2.3.1.199). Genes: T459_21644 (A0A1U8DS82), T459_24152 (A0A1U8E9S6), T459_26846 (A0A1U8EJW1), T459_28294 (A0A1U8EMI5), T459_25080 (A0A1U8ENL9), T459_28297 (A0A1U8ETJ3), T459_30592 (A0A1U8F2B9), T459_06499 (A0A1U8FWB6), T459_07874 (A0A1U8GCY7), T459_17160 (A0A1U8GUV3), T459_33711 (A0A2G2XYA4), T459_26847 (A0A2G2YCA7), T459_27221 (A0A2G2YDB4), T459_22810 (A0A2G2YQS5), T459_21655 (A0A2G2YX91), T459_16047 (A0A2G2Z806), T459_16760 (A0A2G2Z9P0), T459_18493 (A0A2G2ZEV6), T459_11069 (A0A2G2ZKW2), T459_11068 (A0A2G2ZL04), T459_13269 (A0A2G2ZS57), T459_09202 (A0A2G2ZYP4), T459_04209 (A0A2G3A4C9)
  a very-long-chain acyl-CoA + malonyl-CoA + H(+) = a very-long-chain 3-oxoacyl-CoA + CO2 + CoA [RHEA:32727]
Member: very-long-chain (3R)-3-hydroxyacyl-CoA dehydratase (EC 4.2.1.134). Genes: T459_29320 (A0A2G2Y571), T459_28263 (A0A2G2YGA2), T459_13761 (A0A2G2ZFI0)
  a very-long-chain (3R)-3-hydroxyacyl-CoA = a very-long-chain (2E)-enoyl-CoA + H2O [RHEA:45812]
Other members. Genes: B5LAS8, T459_17651 (A0A1U8FI08), T459_34869 (A0A2G2XUT4), T459_25604 (A0A2G2YL77), T459_25676 (A0A2G2YLE3), T459_09823 (A0A2G3A0H1), T459_02369 (A0A2G3AJS3)
